A KEGG organism pathway
Organism: Nitrosomonas eutropha (Prokaryotes > Bacteria > Betaproteobacteria > Nitrosomonas)
Genes are placed on KEGG's reference pathway by orthology. The organism may not use every step.

## Reactions
  Squalene <=> Diploptene (R07322, EC 5.4.99.17). Catalysed by squalene-hopene/tetraprenyl-beta-curcumene cyclase: Neut_1507.
  Squalene => Diplopterol. Squalene + H2O <=> Diplopterol (R07323, EC 4.2.1.129). Catalysed by squalene-hopene/tetraprenyl-beta-curcumene cyclase: Neut_1507.

Name of this pathway: Sesquiterpenoid and triterpenoid biosynthesis - Nitrosomonas eutropha
KEGG pathway net00909
Class: Metabolism > Metabolism of terpenoids and polyketides

Sesquiterpenoids (C15 terpenoids) are a group of terpenoids consisting of three isoprene units. They are derive from farnesyl diphosphate (FPP) and can be cyclized to produce various skeletal structures. Sesquiterpenoid biosynthesis begins with the loss of diphosphate from FPP under the action of sesquiterpene synthesis enzymes, generating an allylic cation that is highly susceptible to intramolecular attacks. Cyclization of the farnesyl cation may take place onto either of the remaining double bonds with the result that 6-, 10-, or 11-membered rings may be formed. Many sesquiterpenoids have been isolated from plants, fungi, marine organisms, and Streptomyces species. This map shows a few examples of acyclic and cyclic sesquiterpenoids.
